Purine nucleoside salvage in Flavobacterium psychrophilum JIP02/86

Class: Purine metabolism. Proteins placed by automatic annotation (unreviewed entries).

Other members. Genes: deoD (FP1472, A6GZM2)
